MapMan bin: Coenzyme metabolism > iron-sulfur cluster assembly machinery > plastidial SUF system > transfer phase > redox-dependent regulator (BolA4)
Species: Anthoceros agrestis
Database: MapMan bin assignment (PLAZA 5.0)
Identifier: 7.11.1.2.5
Parent bin: Coenzyme metabolism > iron-sulfur cluster assembly machinery > plastidial SUF system > transfer phase

Genes assigned to this bin (1):
- AagrBONN_evm.TU.Sc2ySwM_117.1385
